EMBL GEMs Kangiella geojedonensis YCS 5: Arginine and proline metabolism
Organism: Kangiella geojedonensis YCS 5
27 reactions and 23 genes.
The model file names no subsystems; reactions are grouped by the subsystem or pathway that their identifiers have in BiGG, VMH, KEGG or MetaCyc, so a group may be only a fragment of its pathway.

reaction | equation | compartment | EC | gene rule | PMID
Acetylornithine deacetylase | N2-Acetyl-L-ornithine + H2O → Acetate + Ornithine | cytosol | 3.5.1.16 | WP_046562430.1 | -
Acetylornithine transaminase | N2-Acetyl-L-ornithine + 2-Oxoglutarate ⇌ N-Acetyl-L-glutamate 5-semialdehyde + L-Glutamate | cytosol | 2.6.1.11 | WP_046560787.1 | -
N-acetylornithine deacetylase | N-Acetyl-L-glutamate 5-semialdehyde + H2O → Acetate + L-Glutamate 5-semialdehyde | cytosol | - | WP_046562430.1 | -
L-glutamate 5-semialdehyde dehydratase (spontaneous) | L-Glutamate 5-semialdehyde → 1-Pyrroline-5-carboxylate + H+ + H2O | cytosol | - | none (spontaneous) | -
1-pyrroline-5-carboxylate dehydrogenase | 1-Pyrroline-5-carboxylate + 2 H2O + NAD+ → L-Glutamate + H+ + NADH | cytosol | 1.5.1.12 | WP_046560599.1 | -
N-acetylglutamate synthase | Acetyl-CoA + L-Glutamate → N-Acetyl-L-glutamate + CoA + H+ | cytosol | 2.3.1.1 | - | -
Glutamate 5-kinase | ATP + L-Glutamate → ADP + L-Glutamate 5-phosphate | cytosol | 2.7.2.11 | WP_046561041.1 or WP_046561042.1 | -
Glutamate-5-semialdehyde dehydrogenase | L-Glutamate 5-phosphate + H+ + NADPH → L-Glutamate 5-semialdehyde + NADP+ + Phosphate | cytosol | 1.2.1.41 | WP_046561040.1 | -
Pyrroline-5-carboxylate reductase | 1-Pyrroline-5-carboxylate + 2 H+ + NADPH → NADP+ + L-Proline | cytosol | 1.5.1.2 | WP_046562051.1 | -
Proline dehydrogenase | FAD + L-Proline → 1-Pyrroline-5-carboxylate + FADH2 + H+ | cytosol | 1.5.99.8 | WP_046560599.1 | -
Adenosylmethionine decarboxylase | S-Adenosyl-L-methionine + H+ → S-Adenosylmethioninamine + CO2 | cytosol | 4.1.1.50 | WP_046561088.1 | -
Spermidine synthase | S-Adenosylmethioninamine + Putrescine → 5-Methylthioadenosine + H+ + Spermidine | cytosol | 2.5.1.16 | WP_046561087.1 | -
Methylthioadenosine nucleosidase | 5-Methylthioadenosine + H2O → 5-Methylthio-D-ribose + Adenine | cytosol | 3.2.2.9 | - | -
Aminopeptidase (pro-gly) | H2O + L-Prolinylglycine → Glycine + L-Proline | cytosol | - | WP_046561050.1 or WP_046561521.1 or WP_046561933.1 | -
Arginine decarboxylase | L-Arginine + H+ → Agmatine + CO2 | periplasm | 4.1.1.19 | WP_046561086.1 | -
Argininosuccinate synthase | L-Aspartate + ATP + L-Citrulline → AMP + N(omega)-(L-Arginino)succinate + H+ + Diphosphate | cytosol | 6.3.4.5 | WP_046561802.1 | -
Argininosuccinate lyase | N(omega)-(L-Arginino)succinate ⇌ L-Arginine + Fumarate | cytosol | 4.3.2.1 | WP_046561800.1 | -
Arginine decarboxylase | L-Arginine + H+ → Agmatine + CO2 | cytosol | 4.1.1.19 | WP_046561086.1 | -
Agmatinase | Agmatine + H2O → Putrescine + Urea | cytosol | 3.5.3.11 | - | -
Arginine succinyltransferase | L-Arginine + Succinyl-CoA → CoA + H+ + N2-Succinyl-L-arginine | cytosol | 2.3.1.109 | WP_046560786.1 | -
Succinylarginine dihydrolase | 2 H+ + 2 H2O + N2-Succinyl-L-arginine → CO2 + 2 Ammonium + N2-Succinyl-L-ornithine | cytosol | 3.5.3.23 | WP_046560784.1 | -
Succinylornithine transaminase | 2-Oxoglutarate + N2-Succinyl-L-ornithine → L-Glutamate + N2-Succinyl-L-glutamate 5-semialdehyde | cytosol | 2.6.1.81 | WP_046560787.1 | -
Succinylglutamic semialdehyde dehydrogenase | H2O + NAD+ + N2-Succinyl-L-glutamate 5-semialdehyde → 2 H+ + NADH + N2-Succinyl-L-glutamate | cytosol | 1.2.1.71 | WP_046560785.1 | -
Succinylglutamate desuccinylase | H2O + N2-Succinyl-L-glutamate → L-Glutamate + Succinate | cytosol | 3.5.1.96 | WP_046561214.1 | -
Carbamoyl-phosphate synthase (glutamine-hydrolysing) | 2 ATP + L-Glutamine + H2O + Bicarbonate → 2 ADP + Carbamoyl phosphate + L-Glutamate + 2 H+ + Phosphate | cytosol | 6.3.5.5 | WP_046560406.1 or WP_046561919.1 or WP_046562207.1 or (WP_046560406.1 and WP_046562207.1) | -
Succinate-semialdehyde dehydrogenase (NAD) | H2O + NAD+ + Succinic semialdehyde → 2 H+ + NADH + Succinate | cytosol | 1.2.1.24 | WP_046561172.1 | -
Succinate-semialdehyde dehydrogenase (NADP) | H2O + NADP+ + Succinic semialdehyde → 2 H+ + NADPH + Succinate | cytosol | 1.2.1.79 | WP_046561172.1 | -

Genes: WP_046562430.1, WP_046560787.1, WP_046561088.1, WP_046561050.1, WP_046561521.1, WP_046561933.1, WP_046561086.1, WP_046561800.1, WP_046561802.1, WP_046560786.1, WP_046560406.1, WP_046561919.1, WP_046562207.1, WP_046561040.1, WP_046561041.1, WP_046561042.1, WP_046560599.1, WP_046562051.1, WP_046560784.1, WP_046561214.1, WP_046560785.1, WP_046561087.1, WP_046561172.1